A KEGG organism pathway
Organism: Dermatobacter hominis (Prokaryotes > Bacteria > Actinomycetota > Dermatobacter)
Derived from the reference map by orthology, which does not show that the pathway is active here.

Reaction sequence 1 (genes listed for only part of it):
Step 1: GTP => 2,5-Diamino-6-(5-phospho-D-ribosylamino)pyrimidin-4(3H)-one. GTP + 4 H2O <=> Formate + 2,5-Diamino-6-(5-phospho-D-ribosylamino)pyrimidin-4(3H)-one + 2 Orthophosphate (R00425, EC 3.5.4.25). Catalysed by 3,4-dihydroxy 2-butanone 4-phosphate synthase / GTP cyclohydrolase II: LH044_01425.
Step 2: 2,5-Diamino-6-(5-phospho-D-ribosylamino)pyrimidin-4(3H)-one => 5-Amino-6-(5'-phosphoribosylamino)uracil. 2,5-Diamino-6-(5-phospho-D-ribosylamino)pyrimidin-4(3H)-one + H2O <=> 5-Amino-6-(5'-phosphoribosylamino)uracil + Ammonia (R03459, EC 3.5.4.26). Catalysed by diaminohydroxyphosphoribosylaminopyrimidine deaminase / 5-amino-6-(5-phosphoribosylamino)uracil reductase: ribD (LH044_01415).
Step 3: 5-Amino-6-(5'-phosphoribosylamino)uracil => 5-Amino-6-(5'-phospho-D-ribitylamino)uracil. 5-Amino-6-(5'-phospho-D-ribitylamino)uracil + NADP+ <=> 5-Amino-6-(5'-phosphoribosylamino)uracil + NADPH + H+ (R03458, EC 1.1.1.193). Catalysed by diaminohydroxyphosphoribosylaminopyrimidine deaminase / 5-amino-6-(5-phosphoribosylamino)uracil reductase: ribD.
Step 4: 5-Amino-6-(5'-phospho-D-ribitylamino)uracil => 5-Amino-6-(1-D-ribitylamino)uracil. Reaction R07280. No gene is listed for this step.
Step 5: New starting compound: D-Ribulose 5-phosphate => L-3,4-Dihydroxybutan-2-one 4-phosphate. D-Ribulose 5-phosphate <=> L-3,4-Dihydroxybutan-2-one 4-phosphate + Formate (R07281, EC 4.1.99.12). Catalysed by 3,4-dihydroxy 2-butanone 4-phosphate synthase / GTP cyclohydrolase II: LH044_01425.
Step 6: 5-Amino-6-(1-D-ribitylamino)uracil + L-3,4-Dihydroxybutan-2-one 4-phosphate => 6,7-Dimethyl-8-(D-ribityl)lumazine. 5-Amino-6-(1-D-ribitylamino)uracil + L-3,4-Dihydroxybutan-2-one 4-phosphate <=> 6,7-Dimethyl-8-(D-ribityl)lumazine + 2 H2O + Orthophosphate (R04457, EC 2.5.1.78). Catalysed by 6,7-dimethyl-8-ribityllumazine synthase: ribH (LH044_01430).
Step 7: 6,7-Dimethyl-8-(D-ribityl)lumazine => Riboflavin. 2 6,7-Dimethyl-8-(D-ribityl)lumazine <=> Riboflavin + 5-Amino-6-(1-D-ribitylamino)uracil (R00066, EC 2.5.1.9). Catalysed by riboflavin synthase: LH044_01420.
Step 8: Riboflavin => FMN. ATP + Riboflavin <=> ADP + FMN (R00549, EC 2.7.1.26). Catalysed by riboflavin kinase / FMN adenylyltransferase: LH044_04755.
Step 9: FMN => FAD. ATP + FMN <=> Diphosphate + FAD (R00161, EC 2.7.7.2). Catalysed by riboflavin kinase / FMN adenylyltransferase: LH044_04755.

Further reactions:
FMN => Reduced FMN. Reduced FMN + NADP+ <=> FMN + NADPH + H+ (R05706, EC 1.5.1.38). Catalysed by FMN reductase: LH044_17500.
Dimethylallyl diphosphate => Dimethylallyl phosphate. Dimethylallyl diphosphate + H2O <=> Dimethylallyl phosphate + Orthophosphate (R12896, EC 3.6.1.-). Catalysed by ADP-ribose diphosphatase: LH044_01655.

Compounds on the reference map, across all species:
FAD; GTP; FMN; D-Ribulose 5-phosphate; Dimethylallyl diphosphate; Riboflavin; Ribitol; Reduced riboflavin; 5-Amino-6-(5'-phosphoribosylamino)uracil; 2,5-Diamino-6-(5-phospho-D-ribosylamino)pyrimidin-4(3H)-one; FADH2; Prenol; Lumichrome; Reduced FMN; Dimethylbenzimidazole; 6,7-Dimethyl-8-(D-ribityl)lumazine; 5-Amino-6-(5'-phospho-D-ribitylamino)uracil; 5-Amino-6-(1-D-ribitylamino)uracil; 7-Hydroxy-6-methyl-8-ribityllumazine; L-3,4-Dihydroxybutan-2-one 4-phosphate; 2-Amino-5-formylamino-6-(5-phospho-D-ribosylamino)pyrimidin-4(3H)-one; 2,5-Diamino-6-(5-phospho-D-ribitylamino)pyrimidin-4(3H)-one; Dimethylallyl phosphate; Prenylated FMNH2

The pathway described above: Riboflavin metabolism - Dermatobacter hominis
KEGG pathway dhi00740
Class: Metabolism > Metabolism of cofactors and vitamins

Related pathways:
Pentose phosphate pathway; Pentose and glucuronate interconversions; Purine metabolism; Porphyrin metabolism; Terpenoid backbone biosynthesis
